IMP biosynthesis via de novo pathway in Wenyingzhuangia marina

Class: Purine metabolism. Proteins placed by automatic annotation (unreviewed entries).

Sub-pathway: IMP from 5-formamido-1-(5-phospho-D-ribosyl)imidazole-4-carboxamide
Step 1 of 1: IMP cyclohydrolase (EC 3.5.4.10); phosphoribosylaminoimidazolecarboxamide formyltransferase (EC 2.1.2.3). Genes: purH (SAMN05444281_2425, A0A1M5WGV3)
  IMP + H2O = 5-formamido-1-(5-phospho-D-ribosyl)imidazole-4-carboxamide [RHEA:18445]
  (6R)-10-formyltetrahydrofolate + 5-amino-1-(5-phospho-beta-D-ribosyl)imidazole-4-carboxamide = 5-formamido-1-(5-phospho-D-ribosyl)imidazole-4-carboxamide + (6S)-5,6,7,8-tetrahydrofolate [RHEA:22192]

Sub-pathway: N(1)-(5-phospho-D-ribosyl)glycinamide from 5-phospho-alpha-D-ribose 1-diphosphate
Step 2 of 2: phosphoribosylamine--glycine ligase (EC 6.3.4.13). Genes: purD (SAMN05444281_0549, A0A1M5SVG1)
  5-phospho-beta-D-ribosylamine + glycine + ATP = N(1)-(5-phospho-beta-D-ribosyl)glycinamide + ADP + phosphate + H(+) [RHEA:17453]

Sub-pathway: N(2)-formyl-N(1)-(5-phospho-D-ribosyl)glycinamide from N(1)-(5-phospho-D-ribosyl)glycinamide (10-formyl THF route)
Step 1 of 1: phosphoribosylglycinamide formyltransferase 1 (EC 2.1.2.2). Genes: purN (SAMN05444281_0586, A0A1M5SXK1)
  N(1)-(5-phospho-beta-D-ribosyl)glycinamide + (6R)-10-formyltetrahydrofolate = N(2)-formyl-N(1)-(5-phospho-beta-D-ribosyl)glycinamide + (6S)-5,6,7,8-tetrahydrofolate + H(+) [RHEA:15053]

Sub-pathway: 5-amino-1-(5-phospho-D-ribosyl)imidazole from N(2)-formyl-N(1)-(5-phospho-D-ribosyl)glycinamide
Step 1 of 2: phosphoribosylformylglycinamidine synthase (EC 6.3.5.3). Genes: purL (SAMN05444281_1583, A0A1M5V873)
  N(2)-formyl-N(1)-(5-phospho-beta-D-ribosyl)glycinamide + L-glutamine + ATP + H2O = 2-formamido-N(1)-(5-O-phospho-beta-D-ribosyl)acetamidine + L-glutamate + ADP + phosphate + H(+) [RHEA:17129]
Step 2 of 2: phosphoribosylformylglycinamidine cyclo-ligase (EC 6.3.3.1). Genes: SAMN05444281_1251 (A0A1M5UGG4)
  2-formamido-N(1)-(5-O-phospho-beta-D-ribosyl)acetamidine + ATP = 5-amino-1-(5-phospho-beta-D-ribosyl)imidazole + ADP + phosphate + H(+) [RHEA:23032]

Sub-pathway: 5-amino-1-(5-phospho-D-ribosyl)imidazole-4-carboxylate from 5-amino-1-(5-phospho-D-ribosyl)imidazole (N5-CAIR route)
Step 1 of 2: 5-(carboxyamino)imidazole ribonucleotide synthase (EC 6.3.4.18). Genes: purK (SAMN05444281_0441, A0A1M5SQ01)
  5-amino-1-(5-phospho-beta-D-ribosyl)imidazole + hydrogencarbonate + ATP = 5-carboxyamino-1-(5-phospho-D-ribosyl)imidazole + ADP + phosphate + 2 H(+) [RHEA:19317]
Step 2 of 2: 5-(carboxyamino)imidazole ribonucleotide mutase (EC 5.4.99.18). Genes: purE (SAMN05444281_0442, A0A1M5SQL4)
  5-carboxyamino-1-(5-phospho-D-ribosyl)imidazole + H(+) = 5-amino-1-(5-phospho-D-ribosyl)imidazole-4-carboxylate [RHEA:13193]

Sub-pathway: 5-amino-1-(5-phospho-D-ribosyl)imidazole-4-carboxamide from 5-amino-1-(5-phospho-D-ribosyl)imidazole-4-carboxylate
Step 1 of 2: phosphoribosylaminoimidazolesuccinocarboxamide synthase (EC 6.3.2.6). Genes: purC (SAMN05444281_0216, A0A1M5SBP3)
  5-amino-1-(5-phospho-D-ribosyl)imidazole-4-carboxylate + L-aspartate + ATP = (2S)-2-[5-amino-1-(5-phospho-beta-D-ribosyl)imidazole-4-carboxamido]succinate + ADP + phosphate + 2 H(+) [RHEA:22628]
Step 2 of 2: adenylosuccinate lyase (EC 4.3.2.2). Genes: SAMN05444281_2263 (A0A1M5W7D1)
  N(6)-(1,2-dicarboxyethyl)-AMP = fumarate + AMP [RHEA:16853]
  (2S)-2-[5-amino-1-(5-phospho-beta-D-ribosyl)imidazole-4-carboxamido]succinate = 5-amino-1-(5-phospho-beta-D-ribosyl)imidazole-4-carboxamide + fumarate [RHEA:23920]

Sub-pathway: formate from 10-formyl-5,6,7,8-tetrahydrofolate
Step 1 of 1: formyltetrahydrofolate deformylase (EC 3.5.1.10). Genes: purU (SAMN05444281_2739, A0A1M5WX02)
  (6R)-10-formyltetrahydrofolate + H2O = (6S)-5,6,7,8-tetrahydrofolate + formate + H(+) [RHEA:19833]
